A KEGG organism pathway
Organism: Kitasatospora setae (Prokaryotes > Bacteria > Actinomycetota > Kitasatospora)
Derived from the reference map by orthology, which does not show that the pathway is active here.

Reaction sequence 1:
(1) 3-Phospho-D-glycerate => 3-Phosphonooxypyruvate. 3-Phospho-D-glycerate + NAD+ <=> 3-Phosphonooxypyruvate + NADH + H+ (R01513, EC 1.1.1.95). Catalysed by D-3-phosphoglycerate dehydrogenase / 2-oxoglutarate reductase: serA (KSE_51210).
(2) 3-Phosphonooxypyruvate => O-Phospho-L-serine. O-Phospho-L-serine + 2-Oxoglutarate <=> 3-Phosphonooxypyruvate + L-Glutamate (R04173, EC 2.6.1.52). Catalysed by phosphoserine aminotransferase: serC (KSE_44680).
(3) O-Phospho-L-serine => L-Serine. O-Phospho-L-serine + H2O <=> L-Serine + Orthophosphate (R00582, EC 3.1.3.3). Catalysed by phosphoserine phosphatase: serB (KSE_57140).

Reaction sequence 2:
(1) 5-Amino-6-(1-D-ribitylamino)uracil => 5-Amino-5-(4-hydroxybenzyl)-6-(D-ribitylimino)-5,6-dihydrouracil. 5-Amino-6-(1-D-ribitylamino)uracil + L-Tyrosine + S-Adenosyl-L-methionine <=> 5-Amino-5-(4-hydroxybenzyl)-6-(D-ribitylimino)-5,6-dihydrouracil + Iminoglycine + L-Methionine + 5'-Deoxyadenosine (R12161, EC 2.5.1.147). Catalysed by FO synthase: fbiC (KSE_45370).
(2) 5-Amino-5-(4-hydroxybenzyl)-6-(D-ribitylimino)-5,6-dihydrouracil => 7,8-Didemethyl-8-hydroxy-5-deazariboflavin. 5-Amino-5-(4-hydroxybenzyl)-6-(D-ribitylimino)-5,6-dihydrouracil + S-Adenosyl-L-methionine <=> 7,8-Didemethyl-8-hydroxy-5-deazariboflavin + Ammonia + L-Methionine + 5'-Deoxyadenosine (R12162, EC 4.3.1.32). Catalysed by FO synthase: fbiC.
(3) New starting compound: (2S)-2-Phospholactate => (2S)-Lactyl-2-diphospho-5'-guanosine. (2S)-2-Phospholactate + GTP <=> (2S)-Lactyl-2-diphospho-5'-guanosine + Diphosphate (R09397, EC 2.7.7.68). Catalysed by 2-phospho-L-lactate/phosphoenolpyruvate guanylyltransferase: KSE_51470.
(4) (2S)-Lactyl-2-diphospho-5'-guanosine + 7,8-Didemethyl-8-hydroxy-5-deazariboflavin => Coenzyme F420-0. 7,8-Didemethyl-8-hydroxy-5-deazariboflavin + (2S)-Lactyl-2-diphospho-5'-guanosine <=> Coenzyme F420-0 + GMP (R09398, EC 2.7.8.28). Catalysed by LPPG:FO 2-phospho-L-lactate transferase: fbiA (KSE_29430).
(5) Coenzyme F420-0 => Coenzyme F420-1. Coenzyme F420-0 + GTP + L-Glutamate <=> Coenzyme F420-1 + GDP + Orthophosphate (R09399, EC 6.3.2.31). Catalysed by dehydro coenzyme F420 reductase / coenzyme F420-0:L-glutamate ligase / coenzyme F420-1:gamma-L-glutamate ligase: fbiB (KSE_29440).
(6) Coenzyme F420-1 => Coenzyme F420. Coenzyme F420-1 + GTP + L-Glutamate <=> Coenzyme F420 + GDP + Orthophosphate (R09400, EC 6.3.2.34). Catalysed by dehydro coenzyme F420 reductase / coenzyme F420-0:L-glutamate ligase / coenzyme F420-1:gamma-L-glutamate ligase: fbiB.

Reaction sequence 3 (genes listed for only part of it):
(1) Phosphoenolpyruvate => (2R)-O-Phospho-3-sulfolactate. Reaction R07476. No gene is listed for this step.
(2) (2R)-O-Phospho-3-sulfolactate => (2R)-3-Sulfolactate. (2R)-O-Phospho-3-sulfolactate + H2O <=> (2R)-3-Sulfolactate + Orthophosphate (R05789, EC 3.1.3.71). Catalysed by 2-phosphosulfolactate phosphatase: KSE_47990.
(3) (2R)-3-Sulfolactate => 3-Sulfopyruvate. (2R)-3-Sulfolactate + NAD+ <=> 3-Sulfopyruvate + NADH + H+ (R07136, EC 1.1.1.37). Catalysed by malate dehydrogenase: mdh (KSE_30550).
(4) 3-Sulfopyruvate => Sulfoacetaldehyde. 3-Sulfopyruvate <=> Sulfoacetaldehyde + CO2 (R05774, EC 4.1.1.79). Catalysed by sulfopyruvate decarboxylase subunit alpha: KSE_22760; sulfopyruvate decarboxylase subunit beta: KSE_22770.
(5) Sulfoacetaldehyde => Coenzyme M. Reaction R09153. No gene is listed for this step.

Reaction sequence 4 (genes listed for only part of it):
(1) D-Ribulose 5-phosphate + Formaldehyde => D-arabino-Hex-3-ulose 6-phosphate. Reaction R05338. No gene is listed for this step.
(2) D-arabino-Hex-3-ulose 6-phosphate => D-Fructose 6-phosphate. Reaction R05339. No gene is listed for this step.
(3) D-Fructose 6-phosphate => D-Fructose 1,6-bisphosphate. ATP + D-Fructose 6-phosphate <=> ADP + D-Fructose 1,6-bisphosphate (R00756, EC 2.7.1.11). Catalysed by ATP-dependent phosphofructokinase / diphosphate-dependent phosphofructokinase: KSE_08490, KSE_51540.
(4) D-Fructose 1,6-bisphosphate <=> D-Glyceraldehyde 3-phosphate. D-Fructose 1,6-bisphosphate <=> Glycerone phosphate + D-Glyceraldehyde 3-phosphate (R01068, EC 4.1.2.13). Catalysed by fructose-bisphosphate aldolase, class II: fba (KSE_38400), KSE_43980.

Further reactions:
Glycine => L-Serine. 5,10-Methylenetetrahydrofolate + Glycine + H2O <=> Tetrahydrofolate + L-Serine (R00945, EC 2.1.2.1). Catalysed by glycine hydroxymethyltransferase: glyA2 (KSE_03960), glyA3 (KSE_50100), glyA1 (KSE_50870).
2-Phospho-D-glycerate <=> Phosphoenolpyruvate. 2-Phospho-D-glycerate <=> Phosphoenolpyruvate + H2O (R00658, EC 4.2.1.11). Catalysed by enolase 1/2/3: eno (KSE_46750).
Phosphoenolpyruvate => Oxaloacetate. Orthophosphate + Oxaloacetate <=> H2O + Phosphoenolpyruvate + CO2 (R00345, EC 4.1.1.31). Catalysed by phosphoenolpyruvate carboxylase: ppc (KSE_46510).
Oxaloacetate => (S)-Malate. (S)-Malate + NAD+ <=> Oxaloacetate + NADH + H+ (R00342, EC 1.1.1.37). Catalysed by malate dehydrogenase: mdh.
Acetate <=> Acetyl phosphate. ATP + Acetate <=> ADP + Acetyl phosphate (R00315, EC 2.7.2.1). Catalysed by acetate kinase: ackA (KSE_50630).
Acetyl phosphate <=> Acetyl-CoA. Acetyl-CoA + Orthophosphate <=> CoA + Acetyl phosphate (R00230, EC 2.3.1.8). Catalysed by phosphate acetyltransferase: pta (KSE_50640).
Acetate <=> Acetyl-CoA. ATP + Acetate + CoA <=> AMP + Diphosphate + Acetyl-CoA (R00235, EC 6.2.1.1). Catalysed by acetyl-CoA synthetase: acsA (KSE_35980), KSE_65420.
D-Fructose 1,6-bisphosphate => D-Fructose 6-phosphate. D-Fructose 1,6-bisphosphate + H2O <=> D-Fructose 6-phosphate + Orthophosphate (R00762, EC 3.1.3.11). Catalysed by fructose-1,6-bisphosphatase II: glpX (KSE_47830).
L-Serine => 5,10-Methylenetetrahydromethanopterin. L-Serine + 5,6,7,8-Tetrahydromethanopterin <=> 5,10-Methylenetetrahydromethanopterin + Glycine + H2O (R09099, EC 2.1.2.1). Catalysed by glycine hydroxymethyltransferase: glyA2, glyA3, glyA1.
2-Phospho-D-glycerate <=> 3-Phospho-D-glycerate (R01518, EC 5.4.2.11). Catalysed by 2,3-bisphosphoglycerate-dependent phosphoglycerate mutase: gpm (KSE_34550).
Phosphoenolpyruvate => Enolpyruvoyl-2-diphospho-5'-guanosine. Phosphoenolpyruvate + GTP <=> Enolpyruvoyl-2-diphospho-5'-guanosine + Diphosphate (R12646, EC 2.7.7.105). Catalysed by 2-phospho-L-lactate/phosphoenolpyruvate guanylyltransferase: KSE_51470.
Enolpyruvoyl-2-diphospho-5'-guanosine + 7,8-Didemethyl-8-hydroxy-5-deazariboflavin => Dehydro coenzyme F420-0. Enolpyruvoyl-2-diphospho-5'-guanosine + 7,8-Didemethyl-8-hydroxy-5-deazariboflavin <=> GMP + Dehydro coenzyme F420-0 (R12648, EC 2.7.8.28). Catalysed by LPPG:FO 2-phospho-L-lactate transferase: fbiA.
Dehydro coenzyme F420-0 => Coenzyme F420-0. Coenzyme F420-0 + FMN <=> Dehydro coenzyme F420-0 + Reduced FMN (R12720, EC 1.3.8.17). Catalysed by dehydro coenzyme F420 reductase / coenzyme F420-0:L-glutamate ligase / coenzyme F420-1:gamma-L-glutamate ligase: fbiB.
S-(Hydroxymethyl)glutathione => S-Formylglutathione. S-(Hydroxymethyl)glutathione + NAD+ <=> S-Formylglutathione + NADH + H+ (R06983, EC 1.1.1.284). Catalysed by S-(hydroxymethyl)glutathione dehydrogenase / alcohol dehydrogenase: KSE_01540, KSE_24060.

Compounds on the reference map, across all species:
CO2; Pyruvate; Acetyl-CoA; Acetate; Oxaloacetate; Glycine; Glyoxylate; Formate; L-Serine; Formaldehyde; Phosphoenolpyruvate; L-Tyrosine; D-Fructose 6-phosphate; Tetrahydrofolate; Glycerone phosphate; D-Glyceraldehyde 3-phosphate; Methanol; 5,10-Methylenetetrahydrofolate; (S)-Malate; Hydroxypyruvate; Glycerone; 3-Phospho-D-glycerate; D-Ribulose 5-phosphate; Methylamine; Acetyl phosphate; D-Xylulose 5-phosphate; CO; D-Glycerate; 2-Oxoadipate; D-Fructose 1,6-bisphosphate; Tyramine; Dimethylamine; Trimethylamine; Sulfoacetaldehyde; 2-Phospho-D-glycerate; Methanofuran; Coenzyme F420; Formylmethanofuran; O-Phospho-L-serine; S-Formylglutathione; N-Methyl-L-glutamate; Reduced coenzyme F420; Trimethylamine N-oxide; 5,6,7,8-Tetrahydromethanopterin; 5-Formyl-5,6,7,8-tetrahydromethanopterin; Methane; 3-Phosphonooxypyruvate; Coenzyme M; 2-(Methylthio)ethanesulfonate; 5,10-Methenyltetrahydromethanopterin; L-Malyl-CoA; 5,10-Methylenetetrahydromethanopterin; 5-Methyl-5,6,7,8-tetrahydromethanopterin; Coenzyme B; 5-Amino-6-(1-D-ribitylamino)uracil; Coenzyme M 7-mercaptoheptanoylthreonine-phosphate heterodisulfide; 3-Sulfopyruvate; D-arabino-Hex-3-ulose 6-phosphate; (2R)-O-Phospho-3-sulfolactate; (2R)-3-Sulfolactate; S-(Hydroxymethyl)glutathione; (R)-(Homo)2-citrate; 2-Oxopimelate; 2-Oxosuberate; 7-Oxoheptanoic acid; 7-Mercaptoheptanoic acid; 7-Mercaptoheptanoylthreonine; (-)-threo-Iso(homo)2-citrate; (R)-(Homo)3-citrate; (-)-threo-Iso(homo)3-citrate; 5-Methyl-H4SPT; Tetrahydrosarcinapterin; Coenzyme F420-3; Coenzyme F420-1; Coenzyme F420-0; 7,8-Didemethyl-8-hydroxy-5-deazariboflavin; (2S)-Lactyl-2-diphospho-5'-guanosine; (2S)-2-Phospholactate; cis-(Homo)2-aconitate; cis-(Homo)3-aconitate; gamma-Glutamyltyramine; (5-Formylfuran-3-yl)methyl phosphate; [5-(Aminomethyl)furan-3-yl]methyl phosphate; [5-(Aminomethyl)furan-3-yl]methyl diphosphate; (4-{4-[2-(gamma-L-Glutamylamino)ethyl]phenoxymethyl}furan-2-yl)methanamine; 5-Amino-5-(4-hydroxybenzyl)-6-(D-ribitylimino)-5,6-dihydrouracil; Dehydro coenzyme F420-0; Enolpyruvoyl-2-diphospho-5'-guanosine

The pathway described above: Methane metabolism - Kitasatospora setae
KEGG pathway ksk00680
Class: Metabolism > Energy metabolism

Methane is metabolized principally by methanotrophs and methanogens in the global carbon cycle. Methanotrophs consume methane as the only source of carbon, while methanogens produce methane as a metabolic byproduct. Methylotrophs, which are microorganisms that can obtain energy for growth by oxidizing one-carbon compounds, such as methanol and methane, are situated between methanotrophs and methanogens. Methanogens can obtain energy for growth by converting a limited number of substrates to methane under anaerobic conditions. Three types of methanogenic pathways are known: CO2 to methane, methanol to methane, and acetate to methane. Methanogens use 2-mercaptoethanesulfonate (CoM; coenzyme M) as the terminal methyl carrier in methanogenesis and have four enzymes for CoM biosynthesis. Coenzyme B-Coenzyme M heterodisulfide reductase (Hdr), requiring for the final reaction steps of methanogenic pathway, is divided into two types: cytoplasmic HdrABC in most methanogens and membrane-bound HdrED in Methanosarcina species. In methanotrophs and methyltrophs methane is oxidized to form formaldehyde, which is at the diverging point for further oxidation to CO2 for energy source and assimilation for biosynthesis. There are three pathways that convert formaldehyde to C2 or C3 compounds: serine pathway, ribulose monophosphate pathway, and xylulose monophosphate pathway. The first two pathways are found in prokaryotes and the third is found in yeast. As a special case of methylotrophs, various amines can be used as carbon sources in trimethylamine metabolism.

Modules complete in this genome:
Serine biosynthesis, glycerate-3P => serine (M00020)

Related pathways:
Glycolysis / Gluconeogenesis; Pentose phosphate pathway; Glycine, serine and threonine metabolism; Lysine biosynthesis; Glyoxylate and dicarboxylate metabolism; Other carbon fixation pathways; Riboflavin metabolism; Folate biosynthesis; Nitrogen metabolism; Sulfur metabolism
